L-histidine biosynthesis in Bathycoccus prasinos

Class: Amino-acid biosynthesis. Proteins placed by automatic annotation (unreviewed entries).

Sub-pathway: L-histidine from 5-phospho-alpha-D-ribose 1-diphosphate
Step 1 of 9: ATP phosphoribosyltransferase (EC 2.4.2.17). Genes: Bathy01g01900 (K8EAB6)
  1-(5-phospho-beta-D-ribosyl)-ATP + diphosphate = 5-phospho-alpha-D-ribose 1-diphosphate + ATP [RHEA:18473]
Step 3 of 9: phosphoribosyl-AMP cyclohydrolase (EC 3.5.4.19); phosphoribosyl-ATP diphosphatase (EC 3.6.1.31). Genes: Bathy03g01470 (K8ECN9)
  1-(5-phospho-beta-D-ribosyl)-5'-AMP + H2O = 1-(5-phospho-beta-D-ribosyl)-5-[(5-phospho-beta-D-ribosylamino)methylideneamino]imidazole-4-carboxamide [RHEA:20049]
  1-(5-phospho-beta-D-ribosyl)-ATP + H2O = 1-(5-phospho-beta-D-ribosyl)-5'-AMP + diphosphate + H(+) [RHEA:22828]
Step 4 of 9: 1-(5-phosphoribosyl)-5-[(5-phosphoribosylamino)methylideneamino]imidazole-4-carboxamide isomerase (EC 5.3.1.16). Genes: Bathy17g00440 (K8EQZ0)
  1-(5-phospho-beta-D-ribosyl)-5-[(5-phospho-beta-D-ribosylamino)methylideneamino]imidazole-4-carboxamide = 5-[(5-phospho-1-deoxy-D-ribulos-1-ylimino)methylamino]-1-(5-phospho-beta-D-ribosyl)imidazole-4-carboxamide [RHEA:15469]
Step 5 of 9: imidazole glycerol-phosphate synthase (EC 4.3.2.10); glutaminase (EC 3.5.1.2). Genes: Bathy18g01500 (K8FDS0)
  5-[(5-phospho-1-deoxy-D-ribulos-1-ylimino)methylamino]-1-(5-phospho-beta-D-ribosyl)imidazole-4-carboxamide + L-glutamine = D-erythro-1-(imidazol-4-yl)glycerol 3-phosphate + 5-amino-1-(5-phospho-beta-D-ribosyl)imidazole-4-carboxamide + L-glutamate + H(+) [RHEA:24793]
  L-glutamine + H2O = L-glutamate + NH4(+) [RHEA:15889]
Step 6 of 9: imidazoleglycerol-phosphate dehydratase (EC 4.2.1.19). Genes: Bathy11g02690 (K8F1L1)
  D-erythro-1-(imidazol-4-yl)glycerol 3-phosphate = 3-(imidazol-4-yl)-2-oxopropyl phosphate + H2O [RHEA:11040]
Step 9 of 9: histidinol dehydrogenase (EC 1.1.1.23). Genes: Bathy15g01800 (K8EPR2)
  L-histidinol + 2 NAD(+) + H2O = L-histidine + 2 NADH + 3 H(+) [RHEA:20641]
